Ethylbenzene degradation (SMP0515463)

Organism: Helicobacter canadensis MIT 98-5491
Category: Metabolite Pathway / Metabolic
Propagated by homology from SMP0246345

Description
Ethylbenzene degradation involves a sequence of enzymatic activities that allow bacteria to use ethylbenzene as both a carbon and energy source. Due to its hydrophobic nature, ethylbenzene can enter bacterial cells via passive diffusion across the cell membrane. Once inside, the enzyme ethylbenzene dehydrogenase activates ethylbenzene, converting it to (S)-1-phenylethanol, which is then transformed to acetophenone by (S)-1-phenylethanol dehydrogenase. Acetophenone is further converted to Benzoylacetyl-CoA, which enters the benzoate degradation route, where energy is generated and different compounds, including folate, are synthesised.

Proteins
Glutamate-1-semialdehyde 2,1-aminomutase; 7-alpha-hydroxysteroid dehydrogenase; Flagellin; succinate dehydrogenase

Genes in the diagram
hemL, HCAN_1424, flaA, HCAN_0157, frdA

Compounds and other labels in the diagram
Acetophenone; Acetyl-CoA; Adenosine diphosphate; Adenosine triphosphate; Benzoyl-CoA; Benzoyl acetyl-CoA; Coenzyme A; Diphosphoric acid; Ethylbenzene; Hydrogen carbonate; Hydrogen Ion; NAD; NADH; Phosphate; Water